# RNA processing > RNA surveillance > non-canonical RNA decapping and decay

Organism: Capsicum annuum
Source: MapMan bin assignment (PLAZA 5.0)

RNA processing > RNA surveillance > non-canonical RNA decapping and decay > decapping nuclease (DXO1) (1):
- CAN.G572.25

RNA processing > RNA surveillance > non-canonical RNA decapping and decay > exoribonuclease (RAT1/XRN2) (1):
CAN.G311.9

Identifier: 16.4.3
Parent bin: RNA processing > RNA surveillance
Child terms with annotated genes: RNA processing > RNA surveillance > non-canonical RNA decapping and decay > decapping nuclease (DXO1) (1); RNA processing > RNA surveillance > non-canonical RNA decapping and decay > exoribonuclease (RAT1/XRN2) (1)
